One subsystem of EMBL GEMs Microbacterium oxydans, a genome-scale metabolic model of Microbacterium oxydans: 3 reactions and 1 gene.
The model file names no subsystems; reactions are grouped by the subsystem or pathway that their identifiers have in BiGG, VMH, KEGG or MetaCyc, so a group may be only a fragment of its pathway.

reaction | equation | compartment | EC | gene rule | PMID
Mannase | H2O + Mannotetraose → D-Mannose + Mannotriose (beta-1,4) | cytosol | - | WP_091032056.1 | -
Mannase | H2O + Mannotriose (beta-1,4) → D-Mannose + Mannobiose (beta-1,4) | cytosol | - | WP_091032056.1 | -
Mannase | H2O + Mannobiose (beta-1,4) → 2 D-Mannose | cytosol | - | WP_091032056.1 | -

Subsystem: Mannan Metabolism